Tetrahydrofolate biosynthesis in Actinomadura geliboluensis

Class: Cofactor biosynthesis. Proteins placed by automatic annotation (unreviewed entries).

Sub-pathway: 2-amino-4-hydroxy-6-hydroxymethyl-7,8-dihydropteridine diphosphate from 7,8-dihydroneopterin triphosphate
Step 3 of 4: dihydroneopterin aldolase (EC 4.1.2.25). Genes: folB (ETD96_22820, A0A5S4H9N5)
  7,8-dihydroneopterin = 6-hydroxymethyl-7,8-dihydropterin + glycolaldehyde [RHEA:10540]
Step 4 of 4: 2-amino-4-hydroxy-6-hydroxymethyldihydropteridine diphosphokinase (EC 2.7.6.3). Genes: folK (ETD96_22815, A0A5S4GRT6)
  6-hydroxymethyl-7,8-dihydropterin + ATP = (7,8-dihydropterin-6-yl)methyl diphosphate + AMP + H(+) [RHEA:11412]

Not placed at a step:
Other members. Genes: folP (ETD96_17185, A0A5S4GYL9)
